SNARE interactions in vesicular transport - Plasmodium yoelii
KEGG pathway pyo04130
Organism: Plasmodium yoelii (Eukaryotes > Protists > Alveolates > Apicomplexans)
Derived from the reference map by orthology, which does not show that the pathway is active here.
Class: Genetic Information Processing > Folding, sorting and degradation

Interactions and regulation (reference wiring, genes placed by orthology)
* Key: -> activation, -| inhibition, => induced expression, =| repressed expression, --- binding, -+- dissociation, ..> indirect effect, -/- lost interaction, ... state change.
* PY17X_1212800 [BET1] -> the complex of PY17X_1221600 [SEC22] + PY17X_0611000 [STX5]/PY17X_1351800 [STX5]

Genes
* PY17X_0308200: syntaxin, putative [K08486]
* PY17X_1014400: SNARE protein, putative [K08486]
* PY17X_1458900: SNARE protein, putative [K08489]
* PY17X_0611000: SNARE protein, putative [K08490]
* PY17X_1351800: Qa-SNARE protein, putative [K08490]
* PY17X_1212800: BET1-like protein, putative [K08504]
* PY17X_1420500: SNARE protein, putative [K08509]
* PY17X_1403300: SNARE protein, putative [K08515]
* PY17X_0704300: SNARE protein, putative [K08515]
* PY17X_0815000: SNARE protein, putative [K08516]
* PY17X_1344600: SNARE protein, putative [K08516]
* PY17X_1221600: protein transport protein SEC22, putative [K08517]
